# Galactose metabolism - Hydrocurvibacter mobilis
KEGG pathway hmz00052
Organism: Hydrocurvibacter mobilis (Prokaryotes > Bacteria > Campylobacterota > Hydrocurvibacte)
The steps and any description are KEGG's general ones. This genome's genes are matched to them by orthology.
Only part of this genome's gene assignments is listed here.
Class: Metabolism > Carbohydrate metabolism

Reactions
* UDP-alpha-D-galactose <=> UDP-glucose. UDP-glucose <=> UDP-alpha-D-galactose (R00291, EC 5.1.3.2). Catalysed by UDP-glucose 4-epimerase: galE (WCX87_03480).
* D-Glucose 1-phosphate <=> UDP-glucose. UTP + D-Glucose 1-phosphate <=> Diphosphate + UDP-glucose (R00289, EC 2.7.7.9). Catalysed by UTP--glucose-1-phosphate uridylyltransferase: galU (WCX87_02275), galU (WCX87_10225).
* D-Glucose 1-phosphate <=> alpha-D-Glucose 6-phosphate (R00959, EC 5.4.2.2). Catalysed by phosphoglucomutase: pgm (WCX87_04410); phosphomannomutase / phosphoglucomutase: WCX87_02220.
